Organism: Leifsonia naganoensis. Proteins placed by automatic annotation (unreviewed entries).

Sub-pathway: dUMP from dCTP
Step 1 of 1: dCTP deaminase (dUMP-forming) (EC 3.5.4.30). Genes: dcd (HNR14_002054, A0A853DRB7)
  dCTP + 2 H2O = dUMP + NH4(+) + diphosphate [RHEA:19205]

Sub-pathway: dUMP from dCTP (dUTP route)
Step 2 of 2: dUTP diphosphatase (EC 3.6.1.23). Genes: dut (HNR14_003420, A0A853DVE1)
  dUTP + H2O = dUMP + diphosphate + H(+) [RHEA:10248]

Pathway: dUMP biosynthesis (pyrimidine metabolism) in Leifsonia naganoensis.
